A KEGG organism pathway
Organism: Tahibacter amnicola (Prokaryotes > Bacteria > other Gammaproteobacteria > Tahibacter)
Derived from the reference map by orthology, which does not show that the pathway is active here.

Reaction sequence 1
(1) L-Aspartate => Iminoaspartate. L-Aspartate + Oxygen <=> Iminoaspartate + Hydrogen peroxide (R00481, EC 1.4.3.16). Catalysed by L-aspartate oxidase: N4264_23380.
(2) Iminoaspartate => Quinolinate. Quinolinate + 2 H2O + Orthophosphate <=> Iminoaspartate + Glycerone phosphate (R04292, EC 2.5.1.72). Catalysed by quinolinate synthase: nadA (N4264_23390).
(3) Quinolinate => Nicotinate D-ribonucleotide. Nicotinate D-ribonucleotide + Diphosphate + CO2 <=> Quinolinate + 5-Phospho-alpha-D-ribose 1-diphosphate (R03348, EC 2.4.2.19). Catalysed by nicotinate-nucleotide pyrophosphorylase (carboxylating): nadC (N4264_07590).
(4) Nicotinate D-ribonucleotide <=> Deamino-NAD+. ATP + Nicotinate D-ribonucleotide <=> Diphosphate + Deamino-NAD+ (R03005, EC 2.7.7.1, 2.7.7.18). Catalysed by nicotinate-nucleotide adenylyltransferase: nadD (N4264_09915); bifunctional NMN adenylyltransferase/nudix hydrolase: N4264_03160.
(5) Deamino-NAD+ => NAD+. ATP + Deamino-NAD+ + L-Glutamine + H2O <=> AMP + Diphosphate + NAD+ + L-Glutamate (R00257, EC 6.3.5.1). Catalysed by NAD+ synthase (glutamine-hydrolysing): N4264_23600.

Further reactions
  Nicotinate D-ribonucleotide => Nicotinate D-ribonucleoside. Nicotinate D-ribonucleotide + H2O <=> Nicotinate D-ribonucleoside + Orthophosphate (R03346, EC 3.1.3.5). Catalysed by 5'-nucleotidase: N4264_07385; 5'/3'-nucleotidase: surE (N4264_08795).
  Deamino-NAD+ => Nicotinate D-ribonucleotide. Deamino-NAD+ + H2O <=> AMP + Nicotinate D-ribonucleotide (R03004, EC 3.6.1.22, 3.6.1.9). Catalysed by NAD+ diphosphatase: nudC (N4264_00115); nucleoside triphosphate diphosphatase: mazG (N4264_22920).
  NAD+ => Nicotinamide D-ribonucleotide. NAD+ + H2O <=> AMP + Nicotinamide D-ribonucleotide (R00103, EC 3.6.1.22, 3.6.1.9). Catalysed by NAD+ diphosphatase: nudC; nucleoside triphosphate diphosphatase: mazG.
  Nicotinamide D-ribonucleotide <=> NAD+. ATP + Nicotinamide D-ribonucleotide <=> Diphosphate + NAD+ (R00137, EC 2.7.7.1, 2.7.7.18). Catalysed by nicotinate-nucleotide adenylyltransferase: nadD; bifunctional NMN adenylyltransferase/nudix hydrolase: N4264_03160.
  NAD+ => NADP+. ATP + NAD+ <=> ADP + NADP+ (R00104, EC 2.7.1.23). Catalysed by NAD+ kinase: N4264_22770.
  NAD+ => Nicotinamide. NAD+ + Histone N6-acetyl-L-lysine + H2O <=> Nicotinamide + Histone-L-lysine + O-Acetyl-ADP-ribose + H+ (R10633, EC 2.3.1.286). Catalysed by NAD-dependent protein deacetylase/lipoamidase: N4264_09330.
  NAD+ => Nicotinamide. NAD+ + Protein N6-acetyl-L-lysine + H2O <=> Nicotinamide + Protein lysine + O-Acetyl-ADP-ribose + H+ (R10634, EC 2.3.1.286). Catalysed by NAD-dependent protein deacetylase/lipoamidase: N4264_09330.
  NAD+ <=> NADP+. NADPH + NAD+ + H+ <=> NADP+ + NADH + H+ (R13176, EC 7.1.1.1). Catalysed by proton-translocating NAD(P)+ transhydrogenase subunit alpha: N4264_22485, N4264_22490; proton-translocating NAD(P)+ transhydrogenase subunit beta: N4264_22480.
  Nicotinamide D-ribonucleotide <=> Nicotinamide. Nicotinamide D-ribonucleotide + Diphosphate <=> Nicotinamide + 5-Phospho-alpha-D-ribose 1-diphosphate (R01271, EC 2.4.2.12). Catalysed by nicotinamide phosphoribosyltransferase: N4264_03155.
  Nicotinamide D-ribonucleotide => Nicotinate D-ribonucleotide. Nicotinamide D-ribonucleotide + H2O <=> Nicotinate D-ribonucleotide + Ammonia (R02322, EC 3.5.1.42). Catalysed by nicotinamide-nucleotide amidase: N4264_08180.
  Nicotinamide D-ribonucleotide => Nicotinamide-beta-riboside. Nicotinamide D-ribonucleotide + H2O <=> Nicotinamide-beta-riboside + Orthophosphate (R02323, EC 3.1.3.5). Catalysed by 5'-nucleotidase: N4264_07385; 5'/3'-nucleotidase: surE.

The pathway described above: Nicotinate and nicotinamide metabolism - Tahibacter amnicola
KEGG pathway tamn00760
Class: Metabolism > Metabolism of cofactors and vitamins

Modules complete in this genome
  NAD biosynthesis, aspartate => quinolinate => NAD (M00115)
